Organism: Hymenobacter lutimineralis. Proteins placed by automatic annotation (unreviewed entries).

Sub-pathway: AMP from ADP
Step 1 of 1: adenylate kinase (EC 2.7.4.3). Genes: adk (FY528_06020, A0A5D6VAH2)
  AMP + ATP = 2 ADP [RHEA:12973]

Pathway: AMP biosynthesis via salvage pathway (purine metabolism) in Hymenobacter lutimineralis.
